Organism: Vigna unguiculata

Inferred computationally, by protein orthology, from the curated rice pathway; names of forms and residue numbers follow that pathway's proteins.

Steps (the source gives no order; links and order are inferred where one step's product is used by another):

1. Expression of CRL6
Outputs: Vigun03g150100.v1.2
Compartment: nucleoplasm
Followed by: step 2

2. Expression of IAA6
Outputs: Homologues of OsIAA18 - Auxin-responsive Aux/IAA gene family member (LOC_OS05G44810)
Compartment: nucleoplasm
Activators (+): Vigun03g150100.v1.2
Where:
  Homologues of OsIAA18 - Auxin-responsive Aux/IAA gene family member (LOC_OS05G44810) = any of Vigun05g280100.v1.2, Vigun10g179000.v1.2

3. Expression of FSM
Outputs: Vigun05g053300.v1.2
Compartment: nucleoplasm

Genes (4): Vigun03g150100.v1.2, Vigun05g053300.v1.2, Vigun05g280100.v1.2, Vigun10g179000.v1.2

These steps make up the pathway: Crown root development
Plant Reactome R-VUN-9030680

Part of: Root structure development